CTP biosynthesis via de novo pathway in Desulfomonile tiedjei DSM 6799

Class: Pyrimidine metabolism. Proteins placed by automatic annotation (unreviewed entries).

Sub-pathway: UDP from UMP (UMPK route)
Step 1 of 1: UMP kinase (EC 2.7.4.22). Genes: pyrH (Desti_3974, I4CAM5)
  UMP + ATP = UDP + ADP [RHEA:24400]

Sub-pathway: CTP from UDP
Step 2 of 2: CTP synthase (glutamine hydrolyzing) (EC 6.3.4.2). Genes: pyrG (Desti_5530, I4CEX1)
  UTP + L-glutamine + ATP + H2O = CTP + L-glutamate + ADP + phosphate + 2 H(+) [RHEA:26426]
  UTP + NH4(+) + ATP = CTP + ADP + phosphate + 2 H(+) [RHEA:16597]
  L-glutamine + H2O = L-glutamate + NH4(+) [RHEA:15889]
